One subsystem of EMBL GEMs Sphingobium faniae CGMCC 1 7749, a genome-scale metabolic model of Sphingobium faniae CGMCC 1 7749: 61 reactions and 59 genes.
The model file names no subsystems; reactions are grouped by the subsystem or pathway that their identifiers have in BiGG, VMH, KEGG or MetaCyc, so a group may be only a fragment of its pathway.

1. 5-dehydro-D-gluconate reductase, EC 1.1.1.69
   5-Dehydro-D-gluconate + H+ + Nicotinamide adenine dinucleotide phosphate - reduced <=> D-Gluconate + Nicotinamide adenine dinucleotide phosphate  (cytosol)
   Genes: WP_092953502.1

2. N-acetylmuramate 6-phosphate hydrolase, EC 4.2.1.126
   N-acetylmuramate 6-phosphate + H2O => N-Acetyl-D-glucosamine 6-phosphate + D-Lactate  (cytosol)

3. Alcohol dehydrogenase (glycerol), EC 1.1.1.72
   D-Glyceraldehyde + H+ + Nicotinamide adenine dinucleotide - reduced <=> Glycerol + Nicotinamide adenine dinucleotide  (cytosol)
   Genes: WP_092950757.1

4. Glycerol kinase, EC 2.7.1.30
   ATP + Glycerol => ADP + Glycerol 3-phosphate + H+  (cytosol)
   Genes: WP_092953218.1

5. Glycerol-3-phosphate dehydrogenase (NADP), EC 1.1.1.94
   Glycerol 3-phosphate + Nicotinamide adenine dinucleotide phosphate <=> Dihydroxyacetone phosphate + H+ + Nicotinamide adenine dinucleotide phosphate - reduced  (cytosol)
   Genes: WP_092954124.1

6. Alkaline phosphatase, EC 3.1.3.2
   Dihydroxyacetone phosphate + H2O => Dihydroxyacetone + Phosphate  (cytosol)
   Genes: WP_092955221.1

7. Aldehyde dehydrogenase (acetaldehyde, NAD), EC 1.2.1.5
   Acetaldehyde + H2O + Nicotinamide adenine dinucleotide => Acetate + 2 H+ + Nicotinamide adenine dinucleotide - reduced  (cytosol)
   Genes: WP_092951495.1 or WP_092951910.1 or WP_092953453.1 or WP_092958990.1 or WP_092959295.1

8. Aldehyde dehydrogenase (acetaldehyde, NADP), EC 1.2.1.5
   Acetaldehyde + H2O + Nicotinamide adenine dinucleotide phosphate => Acetate + 2 H+ + Nicotinamide adenine dinucleotide phosphate - reduced  (cytosol)
   Genes: WP_092959295.1

9. Aldehyde dehydrogenase (propanal, NADP)
   H2O + Nicotinamide adenine dinucleotide phosphate + Propanal => 2 H+ + Nicotinamide adenine dinucleotide phosphate - reduced + Propionate (n-C3:0)  (cytosol)
   Genes: WP_092959295.1

10. Acetate-CoA ligase (ADP-forming), EC 6.2.1.13
   ATP + Coenzyme A + Propionate (n-C3:0) => ADP + Phosphate + Propanoyl-CoA  (cytosol)
   Genes: WP_092955920.1

11. Propanoyl-CoA: succinate CoA-transferase, EC 2.8.3.1
   Propanoyl-CoA + Succinate => Propionate (n-C3:0) + Succinyl-CoA  (cytosol)
   Genes: WP_092950644.1

12. Propionate kinase, EC 2.7.2.15
   ADP + Propanoyl phosphate <=> ATP + Propionate (n-C3:0)  (cytosol)
   Genes: WP_067105098.1 or WP_092959173.1 or WP_092959720.1

13. Methylmalonyl-CoA mutase
   Succinyl-CoA => (S)-Methylmalonyl-CoA  (cytosol)
   Genes: WP_092951766.1

14. Methylmalonyl-CoA decarboxylase, EC 4.1.1.9
   H+ + (S)-Methylmalonyl-CoA => CO2 + Propanoyl-CoA  (cytosol)

15. Phosphate acetyltransferase, EC 2.3.1.8
   Phosphate + Propanoyl-CoA => Coenzyme A + Propanoyl phosphate  (cytosol)

16. Methylmalonyl-CoA epimerase, EC 5.1.99.1
   (R)-Methylmalonyl-CoA <=> (S)-Methylmalonyl-CoA  (cytosol)
   Genes: WP_092952400.1 or WP_092957586.1

17. Methylmalonyl-CoA mutase, EC 5.4.99.2
   Succinyl-CoA => (R)-Methylmalonyl-CoA  (cytosol)
   Genes: WP_092951766.1 or (WP_092955544.1 and WP_092956287.1)

18. 3-oxoacid CoA-transferase (Succinyl-CoA: 3-methylbutanoate)
   Succinyl-CoA + 3-Methylbutanoic acid <=> Succinate + Isovaleryl-CoA  (cytosol)
   Genes: WP_092950644.1

19. 4-methyl-2-oxopentaoate dehydrogenase (ferredoxin)
   4-Methyl-2-oxopentanoate + Coenzyme A + Ferredoxin (oxidized form 4:2) <=> CO2 + H+ + Isovaleryl-CoA + Ferredoxin (reduced form 4:2)  (cytosol)

20. 3-methyl-2-oxopentanoate dehydrogenase (ferredoxin)
   (S)-3-Methyl-2-oxopentanoate + Coenzyme A + Ferredoxin (oxidized form 4:2) <=> CO2 + H+ + 2-Methylbutanoyl-CoA + Ferredoxin (reduced form 4:2)  (cytosol)

21. Aldehyde dehydrogenase (butanal, NAD)
   Butanal + H2O + Nicotinamide adenine dinucleotide => Butyrate (n-C4:0) + 2 H+ + Nicotinamide adenine dinucleotide - reduced  (cytosol)
   Genes: WP_092951910.1 or WP_092958990.1

22. Acetyl-CoA:butyrate-CoA transferase, EC 2.8.3.8
   Acetyl-CoA + Butyrate (n-C4:0) => Acetate + Butanoyl-CoA  (cytosol)
   Genes: WP_011607939.1 and WP_092950624.1

23. Allantoate amidohydrolase, EC 3.5.3.9
   Allantoate + 2 H+ + 2 H2O => CO2 + 2 Ammonium + (-)-Ureidoglycolate  (cytosol)

24. L-fucose isomerase, EC 5.3.1.3
   D Arabinose <=> D-Ribulose  (cytosol)
   Genes: WP_092954334.1

25. 3,5-cyclic-nucleotide phosphodiesterase
   H2O + Cyclic diguanosine monophosphate => H+ + 5-Phosphoguanylyl(3->5)guanosine  (cytosol)
   Genes: WP_092952772.1 or WP_092952911.1 or WP_092956789.1 or WP_092957633.1 or WP_092958801.1 or WP_092960202.1

26. 2,4-dihydroxyhept-2-ene-1,7-dioic acid aldolase, EC 4.1.2.52
   2,4-Dihydroxyhept-2-enedioate => Pyruvate + Succinic semialdehyde  (cytosol)
   Genes: WP_092951152.1

27. Galactarate dehydratase, EC 4.2.1.42
   D-Galactarate => 5-Dehydro-4-deoxy-D-glucarate + H2O  (cytosol)

28. 5-dehydro-4-deoxyglucarate aldolase, EC 4.1.2.20
   5-Dehydro-4-deoxy-D-glucarate => 2-Hydroxy-3-oxopropanoate + Pyruvate  (cytosol)
   Genes: WP_092951152.1

29. Hydroxypyruvate isomerase, EC 5.3.1.22
   Hydroxypyruvate <=> 2-Hydroxy-3-oxopropanoate  (cytosol)
   Genes: WP_092953560.1

30. Tartronate semialdehyde reductase, EC 1.1.1.60
   2-Hydroxy-3-oxopropanoate + H+ + Nicotinamide adenine dinucleotide - reduced <=> (R)-Glycerate + Nicotinamide adenine dinucleotide  (cytosol)
   Genes: WP_092951720.1 or WP_092956452.1

31. Glycolate oxidase
   Glycolate + Ubiquinone-8 => Glyoxylate + Ubiquinol-8  (cytosol)

32. Glycolate oxidase
   2-Demethylmenaquinone 8 + Glycolate => 2-Demethylmenaquinol 8 + Glyoxylate  (cytosol)

33. Hydroxypyruvate reductase (NADH), EC 1.1.1.81
   H+ + Hydroxypyruvate + Nicotinamide adenine dinucleotide - reduced => (R)-Glycerate + Nicotinamide adenine dinucleotide  (cytosol)
   Genes: WP_065846102.1 or WP_092954390.1 or WP_092957512.1 or WP_092958735.1

34. Ketoinositol reductase
   Myo-Inositol + Nicotinamide adenine dinucleotide phosphate <=> H+ + Nicotinamide adenine dinucleotide phosphate - reduced + 2-Inosose  (cytosol)
   Genes: WP_092951181.1

35. B-galactosidase, EC 3.2.1.23
   H2O + Lactose => D-Galactose + D-Glucose  (cytosol)
   Genes: WP_092952944.1

36. Galactokinase, EC 2.7.1.6
   ATP + D-Galactose <=> ADP + Alpha-D-Galactose 1-phosphate + H+  (cytosol)

37. UDPglucose--hexose-1-phosphate uridylyltransferase, EC 2.7.7.12
   Alpha-D-Galactose 1-phosphate + UDPglucose <=> D-Glucose 1-phosphate + UDPgalactose  (cytosol)

38. UDPglucose 4-epimerase, EC 5.1.3.2
   UDPglucose <=> UDPgalactose  (cytosol)
   Genes: WP_092951802.1 or WP_092956300.1

39. B-galactosidase, EC 3.2.1.23
   H2O + Lactose => D-Galactose + D-Glucose  (periplasm)
   Genes: WP_092952944.1

40. Lactaldehyde dehydrogenase, EC 1.2.1.22
   H2O + L-Lactaldehyde + Nicotinamide adenine dinucleotide => 2 H+ + L-Lactate + Nicotinamide adenine dinucleotide - reduced  (cytosol)
   Genes: WP_092950705.1 or WP_092950757.1 or WP_092951910.1 or WP_092953453.1 or WP_092958990.1 or WP_092959295.1

41. Lacaldehyde reductase (S-propane-1,2-diol forming), EC 1.1.1.77
   H+ + L-Lactaldehyde + Nicotinamide adenine dinucleotide - reduced <=> (S)-Propane-1,2-diol + Nicotinamide adenine dinucleotide  (cytosol)

42. 2-methylcitrate dehydratase, EC 4.2.1.79
   2-Methylcitrate => Cis-2-Methylaconitate + H2O  (cytosol)

43. 2-methylisocitrate dehydratase, EC 4.2.1.99
   Cis-2-Methylaconitate + H2O <=> Methylisocitrate  (cytosol)
   Genes: WP_092958741.1

44. 2-oxopent-4-enoate hydratase, EC 4.2.1.80
   H2O + 2-Oxopent-4-enoate => 4-Hydroxy-2-oxopentanoate  (cytosol)

45. Ring 1,2-phenylacetyl-CoA epoxidase (NADPH)
   H+ + Nicotinamide adenine dinucleotide phosphate - reduced + O2 + Phenylacetyl-CoA => H2O + Nicotinamide adenine dinucleotide phosphate + Ring 1,2-epoxyphenylacetyl-CoA  (cytosol)

46. Ring 1,2-epoxyphenylacetyl-CoA isomerase (oxepin-CoA forming)
   Ring 1,2-epoxyphenylacetyl-CoA <=> 2-oxepin-2(3H)-ylideneacetyl-CoA  (cytosol)
   Genes: WP_092959203.1

47. Oxepin-CoA hydrolase/ 3-oxo-5,6-dehydrosuberyl-CoA semialdehyde dehydrogenase (NADP+)
   2-oxepin-2(3H)-ylideneacetyl-CoA + 2 H2O + Nicotinamide adenine dinucleotide phosphate => 3-oxo-5,6-dehydrosuberyl-CoA + 2 H+ + Nicotinamide adenine dinucleotide phosphate - reduced  (cytosol)
   Genes: WP_092955495.1

48. 3-oxo-5,6-dehydrosuberyl-CoA thiolase, EC 2.3.1.223
   3-oxo-5,6-dehydrosuberyl-CoA + Coenzyme A => 2,3-dehydroadipyl-CoA + Acetyl-CoA  (cytosol)
   Genes: (WP_032073063.1 and WP_092959203.1) or (WP_092955825.1 and WP_092959203.1)

49. 2,3-dehydroadipyl-CoA hydratase, EC 4.2.1.17
   2,3-dehydroadipyl-CoA + H2O <=> (3S)-3-Hydroxyadipyl-CoA  (cytosol)
   Genes: WP_092952010.1 or WP_092960412.1

50. 3-hydroxyadipyl-CoA dehydrogenase (NAD+), EC 1.1.1.35
   (3S)-3-Hydroxyadipyl-CoA + Nicotinamide adenine dinucleotide <=> H+ + Nicotinamide adenine dinucleotide - reduced + 3-Oxoadipyl-CoA  (cytosol)

51. Acetyl-CoA:hexanoate-CoA transferase, EC 2.8.3.8
   Acetyl-CoA + Hexanoate (n-C6:0) => Acetate + Hexanoyl-CoA (n-C6:0CoA)  (cytosol)
   Genes: WP_011607939.1 and WP_092950624.1

52. Phosphomannomutase, EC 5.4.2.8
   D-Mannose 1-phosphate <=> D-Mannose 6-phosphate  (cytosol)
   Genes: WP_092953964.1

53. Mannose-6-phosphate isomerase, EC 5.3.1.8
   D-Mannose 6-phosphate <=> D-Fructose 6-phosphate  (cytosol)
   Genes: WP_092951942.1 or WP_092952758.1 or WP_092953280.1

54. Phosphopentomutase, EC 5.4.2, 5.4.2.2, 5.4.2.7
   Alpha-D-Ribose 1-phosphate <=> Alpha-D-Ribose 5-phosphate  (cytosol)
   Genes: WP_092959563.1

55. Ribokinase, EC 2.7.1.15
   ATP + D-Ribose => ADP + H+ + Alpha-D-Ribose 5-phosphate  (cytosol)

56. Taurine dioxygenase, EC 1.14.11.17
   2-Oxoglutarate + O2 + Taurine => Aminoacetaldehyde + CO2 + H+ + Sulfite + Succinate  (cytosol)
   Genes: WP_092953592.1 or WP_092954279.1

57. Alpha,alpha-trehalose-phosphate synthase (UDP-forming), EC 2.4.1.15
   D-Glucose 6-phosphate + UDPglucose => H+ + Alpha,alpha'-Trehalose 6-phosphate + UDP  (cytosol)
   Genes: WP_092959171.1

58. Trehalose-phosphatase, EC 3.1.3.12
   H2O + Alpha,alpha'-Trehalose 6-phosphate => Phosphate + Trehalose  (cytosol)
   Genes: WP_092959171.1 or WP_092959173.1

59. Alpha,alpha-trehalase, EC 3.2.1.28
   H2O + Trehalose => 2 D-Glucose  (cytosol)

60. Formyl-CoA Transferase, EC 2.8.3.16
   Formyl-CoA + Oxalate <=> Formate + Oxalyl-CoA  (cytosol)
   Genes: WP_092951986.1 or WP_092952020.1

61. Oxalyl-CoA decarboxylase, EC 4.1.1.8
   H+ + Oxalyl-CoA => CO2 + Formyl-CoA  (cytosol)

Subsystem: Alternate Carbon Metabolism